Citrate cycle (TCA cycle) - Laribacter hongkongensis
KEGG pathway lhk00020
Organism: Laribacter hongkongensis (Prokaryotes > Bacteria > Betaproteobacteria > Laribacter)
The steps and any description are KEGG's general ones. This genome's genes are matched to them by orthology.
Class: Metabolism > Carbohydrate metabolism

The citrate cycle (TCA cycle, Krebs cycle) is an important aerobic pathway for the final steps of the oxidation of carbohydrates and fatty acids. The cycle starts with acetyl-CoA, the activated form of acetate, derived from glycolysis and pyruvate oxidation for carbohydrates and from beta oxidation of fatty acids. The two-carbon acetyl group in acetyl-CoA is transferred to the four-carbon compound of oxaloacetate to form the six-carbon compound of citrate. In a series of reactions two carbons in citrate are oxidized to CO2 and the reaction pathway supplies NADH for use in the oxidative phosphorylation and other metabolic processes. The pathway also supplies important precursor metabolites including 2-oxoglutarate. At the end of the cycle the remaining four-carbon part is transformed back to oxaloacetate. According to the genome sequence data, many organisms seem to lack genes for the full cycle, but contain genes for specific segments.

Citrate cycle (TCA cycle, Krebs cycle) (module M00009, complete in this genome)
1) Acetyl-CoA + Oxaloacetate <=> Citrate. Citrate + CoA <=> Acetyl-CoA + H2O + Oxaloacetate (R00351, EC 2.3.3.1, 2.3.3.5). Catalysed by citrate synthase: gltA (LHK_02417); 2-methylcitrate synthase: LHK_02308.
2) Citrate <=> Isocitrate. Citrate <=> cis-Aconitate + H2O (R01325, EC 4.2.1.3). Catalysed by aconitate hydratase: acnA (LHK_02153); aconitate hydratase 2 / 2-methylisocitrate dehydratase: acnB (LHK_02151). Then: Isocitrate <=> cis-Aconitate + H2O (R01900, EC 4.2.1.3). Catalysed by aconitate hydratase: acnA; aconitate hydratase 2 / 2-methylisocitrate dehydratase: acnB. Alternatively: Citrate <=> Isocitrate (R01324, EC 4.2.1.3). Catalysed by aconitate hydratase: acnA; aconitate hydratase 2 / 2-methylisocitrate dehydratase: acnB.
3) Isocitrate => 2-Oxoglutarate. Isocitrate + NADP+ <=> Oxalosuccinate + NADPH + H+ (R01899, EC 1.1.1.42). Catalysed by isocitrate dehydrogenase: icd1 (LHK_00368). Then: Oxalosuccinate <=> 2-Oxoglutarate + CO2 (R00268, EC 1.1.1.42). Catalysed by isocitrate dehydrogenase: icd1. Alternatively: Isocitrate + NADP+ <=> 2-Oxoglutarate + CO2 + NADPH + H+ (R00267, EC 1.1.1.42). Catalysed by isocitrate dehydrogenase: icd1.
4) 2-Oxoglutarate + Enzyme N6-(lipoyl)lysine => [Dihydrolipoyllysine-residue succinyltransferase] S-succinyldihydrolipoyllysine. 2-Oxoglutarate + Thiamin diphosphate <=> 3-Carboxy-1-hydroxypropyl-ThPP + CO2 (R00621, EC 1.2.4.2). Catalysed by 2-oxoglutarate dehydrogenase E1 component: kgd (LHK_02416). Then: 3-Carboxy-1-hydroxypropyl-ThPP + Enzyme N6-(lipoyl)lysine <=> [Dihydrolipoyllysine-residue succinyltransferase] S-succinyldihydrolipoyllysine + Thiamin diphosphate (R03316, EC 1.2.4.2). Catalysed by 2-oxoglutarate dehydrogenase E1 component: kgd. Alternatively: 2-Oxoglutarate + Enzyme N6-(lipoyl)lysine <=> [Dihydrolipoyllysine-residue succinyltransferase] S-succinyldihydrolipoyllysine + CO2 (R01700, EC 1.2.4.2). Catalysed by 2-oxoglutarate dehydrogenase E1 component: kgd.
5) [Dihydrolipoyllysine-residue succinyltransferase] S-succinyldihydrolipoyllysine <=> Succinyl-CoA + Enzyme N6-(dihydrolipoyl)lysine. Succinyl-CoA + Enzyme N6-(dihydrolipoyl)lysine <=> CoA + [Dihydrolipoyllysine-residue succinyltransferase] S-succinyldihydrolipoyllysine (R02570, EC 2.3.1.61). Catalysed by 2-oxoglutarate dehydrogenase E2 component (dihydrolipoamide succinyltransferase): sucB (LHK_02415).
6) Enzyme N6-(dihydrolipoyl)lysine <=> Enzyme N6-(lipoyl)lysine. Enzyme N6-(dihydrolipoyl)lysine + NAD+ <=> Enzyme N6-(lipoyl)lysine + NADH + H+ (R07618, EC 1.8.1.4). Catalysed by dihydrolipoyl dehydrogenase: lpdA2 (LHK_02413), LHK_01492, lpdA1 (LHK_00131).
7) Succinyl-CoA <=> Succinate. ATP + Succinate + CoA <=> ADP + Orthophosphate + Succinyl-CoA (R00405, EC 6.2.1.5). Catalysed by succinyl-CoA synthetase alpha subunit: sucD (LHK_02411); succinyl-CoA synthetase beta subunit: sucC (LHK_02412). Alternatively: Succinyl-CoA + Acetate <=> Acetyl-CoA + Succinate (R10343, EC 2.8.3.18). Catalysed by succinyl-CoA:acetate CoA-transferase: LHK_02849.
8) Succinate <=> Fumarate. Quinone + Succinate <=> Hydroquinone + Fumarate (R02164, EC 1.3.5.1). Catalysed by succinate dehydrogenase flavoprotein subunit: frdA (LHK_02341); succinate dehydrogenase flavoprotein subunit: sdhA (LHK_02419); succinate dehydrogenase iron-sulfur subunit: sdhB (LHK_02418); succinate dehydrogenase cytochrome b subunit: sdhC (LHK_02421); succinate dehydrogenase membrane anchor subunit: sdhD (LHK_02420); succinate dehydrogenase iron-sulfur subunit: LHK_02342; succinate dehydrogenase subunit C: LHK_02340.
9) Fumarate <=> (S)-Malate. (S)-Malate <=> Fumarate + H2O (R01082, EC 4.2.1.2). Catalysed by fumarate hydratase, class I: fumB (LHK_02542); fumarate hydratase, class II: LHK_00495.
10) (S)-Malate <=> Oxaloacetate. (S)-Malate + NAD+ <=> Oxaloacetate + NADH + H+ (R00342, EC 1.1.1.37). Catalysed by malate dehydrogenase: mdh (LHK_02423).

Pyruvate oxidation, pyruvate => acetyl-CoA (module M00307, complete in this genome)
1) Pyruvate + Thiamin diphosphate => 2-(alpha-Hydroxyethyl)thiamine diphosphate. Pyruvate + Thiamin diphosphate <=> 2-(alpha-Hydroxyethyl)thiamine diphosphate + CO2 (R00014, EC 1.2.4.1). Catalysed by pyruvate dehydrogenase E1 component: aceE (LHK_00133).
2) 2-(alpha-Hydroxyethyl)thiamine diphosphate + Enzyme N6-(lipoyl)lysine <=> [Dihydrolipoyllysine-residue acetyltransferase] S-acetyldihydrolipoyllysine + Thiamin diphosphate (R03270, EC 1.2.4.1). Catalysed by pyruvate dehydrogenase E1 component: aceE.
3) [Dihydrolipoyllysine-residue acetyltransferase] S-acetyldihydrolipoyllysine <=> Acetyl-CoA + Enzyme N6-(dihydrolipoyl)lysine. Acetyl-CoA + Enzyme N6-(dihydrolipoyl)lysine <=> CoA + [Dihydrolipoyllysine-residue acetyltransferase] S-acetyldihydrolipoyllysine (R02569, EC 2.3.1.12). Catalysed by pyruvate dehydrogenase E2 component (dihydrolipoyllysine-residue acetyltransferase): aceF (LHK_00132).
- Alternative to steps 1-3: Pyruvate => Acetyl-CoA. Pyruvate + CoA + NAD+ <=> Acetyl-CoA + CO2 + NADH + H+ (R00209, EC 1.2.1.104). Catalysed by pyruvate dehydrogenase E1 component: aceE; dihydrolipoyl dehydrogenase: lpdA2, LHK_01492, lpdA1; pyruvate dehydrogenase E2 component (dihydrolipoyllysine-residue acetyltransferase): aceF. Alternatively: 2 Reduced ferredoxin + Acetyl-CoA + CO2 + 2 H+ <=> 2 Oxidized ferredoxin + Pyruvate + CoA (R01196, EC 1.2.7.1). Catalysed by pyruvate-ferredoxin/flavodoxin oxidoreductase: LHK_01443. Alternatively: Pyruvate + CoA + Oxidized flavodoxin <=> Acetyl-CoA + CO2 + Reduced flavodoxin (R10866, EC 1.2.8.1). Catalysed by pyruvate-ferredoxin/flavodoxin oxidoreductase: LHK_01443.
4) Enzyme N6-(dihydrolipoyl)lysine <=> Enzyme N6-(lipoyl)lysine. Reaction R07618 (lpdA2, LHK_01492, lpdA1), as in step 6 of module M00009.

Compounds on the reference map, across all species
Pyruvate; Acetyl-CoA; 2-Oxoglutarate; Oxaloacetate; Succinate; Thiamin diphosphate; Phosphoenolpyruvate; Succinyl-CoA; Fumarate; (S)-Malate; Citrate; Isocitrate; cis-Aconitate; 2-(alpha-Hydroxyethyl)thiamine diphosphate; Oxalosuccinate; 3-Carboxy-1-hydroxypropyl-ThPP; Enzyme N6-(lipoyl)lysine; Enzyme N6-(dihydrolipoyl)lysine; [Dihydrolipoyllysine-residue succinyltransferase] S-succinyldihydrolipoyllysine; [Dihydrolipoyllysine-residue acetyltransferase] S-acetyldihydrolipoyllysine

Modules complete in this genome
- Citrate cycle, first carbon oxidation, oxaloacetate => 2-oxoglutarate (M00010)
- Citrate cycle, second carbon oxidation, 2-oxoglutarate => oxaloacetate (M00011)
- Citrate cycle (TCA cycle, Krebs cycle) (M00009)
- Pyruvate oxidation, pyruvate => acetyl-CoA (M00307)
- Methylcitrate cycle (M00982)

Related pathways
- Glycolysis / Gluconeogenesis; Fatty acid biosynthesis; Fatty acid degradation; Oxidative phosphorylation; Arginine biosynthesis; Alanine, aspartate and glutamate metabolism; Valine, leucine and isoleucine degradation; Tyrosine metabolism; D-Amino acid metabolism; Glyoxylate and dicarboxylate metabolism
